Organism: Alkalibaculum sporogenes. Proteins placed by automatic annotation (unreviewed entries).

Sub-pathway: S-adenosyl-L-methionine from L-methionine
Step 1 of 1: methionine adenosyltransferase (EC 2.5.1.6). Genes: metK (GC105_11380, A0A6A7KA76)
  L-methionine + ATP + H2O = S-adenosyl-L-methionine + phosphate + diphosphate [RHEA:21080]

Pathway: S-adenosyl-L-methionine biosynthesis (amino-acid biosynthesis) in Alkalibaculum sporogenes.
